Aromatic amino acid biosynthesis in Terriglobus roseus DSM 18391

Genome GCF_000265425.1 (Acidobacteriota); 17 of 23 orthologous groups present.

- AroGA, 3-deoxy-D-arabino-heptulosonate 7-phosphate (DAHP) synthase (COG2876; EC 2.5.1.54): TERRO_RS03140 (WP_014784551.1, 339 aa)
  D-erythrose 4-phosphate + phosphoenolpyruvate + H2O = 7-phospho-2-dehydro-3-deoxy-D-arabino-heptonate + phosphate
- AroB, 3-dehydroquinate synthetase (COG0337; EC 4.2.3.4): TERRO_RS03760 (WP_014784670.1, 423 aa), TERRO_RS08030 (WP_014785503.1, 358 aa)
  7-phospho-2-dehydro-3-deoxy-D-arabino-heptonate = 3-dehydroquinate + phosphate
- AroD, 3-dehydroquinate dehydratase (COG0710; EC 4.2.1.10): TERRO_RS05160 (WP_014784944.1, 512 aa)
  3-dehydroquinate = 3-dehydroshikimate + H2O
- AroE, Shikimate 5-dehydrogenase (COG0169; EC 1.1.1.25): TERRO_RS05160 (WP_014784944.1, 512 aa)
  shikimate + NADP(+) = 3-dehydroshikimate + NADPH + H(+)
- AroK, Shikimate kinase (COG0703; EC 2.7.1.71): TERRO_RS15930 (WP_014786722.1, 190 aa)
  shikimate + ATP = 3-phosphoshikimate + ADP + H(+)
- AroA, 5-enolpyruvylshikimate-3-phosphate synthase (COG0128; EC 2.5.1.19): TERRO_RS09310 (WP_014785749.1, 432 aa)
  3-phosphoshikimate + phosphoenolpyruvate = 5-O-(1-carboxyvinyl)-3-phosphoshikimate + phosphate
- AroC, Chorismate synthase (COG0082; EC 4.2.3.5): TERRO_RS03715 (WP_014784661.1, 394 aa)
  5-O-(1-carboxyvinyl)-3-phosphoshikimate = chorismate + phosphate
- PheA, Chorismate mutase (COG1605; EC 5.4.99.5): TERRO_RS03135 (WP_014784550.1, 86 aa)
  chorismate = prephenate
- PheA2, Prephenate dehydratase (COG0077; EC 4.2.1.51): TERRO_RS15880 (WP_014786711.1, 297 aa)
  prephenate + H(+) = 3-phenylpyruvate + CO2 + H2O
- TyrA, Prephenate dehydrogenase (COG0287; EC 1.3.1.12): TERRO_RS03150 (WP_014784553.1, 283 aa)
  prephenate + NAD(+) = 3-(4-hydroxyphenyl)pyruvate + CO2 + NADH
- TrpE, Anthranilate/para-aminobenzoate synthases component I (COG0147): TERRO_RS01140 (WP_014784150.1, 509 aa), TERRO_RS10190 (WP_081490631.1, 461 aa), TERRO_RS11960 (WP_169315306.1, 651 aa), TERRO_RS22030 (WP_157178322.1, 223 aa)
- PabA, Anthranilate/para-aminobenzoate synthase component II (glutamine amidotransferase) (COG0512): TERRO_RS01155 (WP_014784153.1, 193 aa)
- TrpD, Anthranilate phosphoribosyltransferase glycosyltransferase domain (COG0547; EC 2.4.2.18): TERRO_RS03880 (WP_014784695.1, 340 aa)
  N-(5-phospho-beta-D-ribosyl)anthranilate + diphosphate = 5-phospho-alpha-D-ribose 1-diphosphate + anthranilate
- TrpF, Phosphoribosylanthranilate isomerase (COG0135; EC 5.3.1.24): TERRO_RS03115 (WP_014784545.1, 223 aa)
  N-(5-phospho-beta-D-ribosyl)anthranilate = 1-(2-carboxyphenylamino)-1-deoxy-D-ribulose 5-phosphate
- TrpC, Indole-3-glycerol phosphate synthase (COG0134; EC 4.1.1.48): TERRO_RS03110 (WP_014784544.1, 276 aa)
  1-(2-carboxyphenylamino)-1-deoxy-D-ribulose 5-phosphate + H(+) = (1S,2R)-1-C-(indol-3-yl)glycerol 3-phosphate + CO2 + H2O
- TrpA, Tryptophan synthase alpha chain (COG0159; EC 4.2.1.20): TERRO_RS03130 (WP_014784549.1, 254 aa)
  (1S,2R)-1-C-(indol-3-yl)glycerol 3-phosphate + L-serine = D-glyceraldehyde 3-phosphate + L-tryptophan + H2O
- TrpB, Tryptophan synthase beta chain (COG0133; EC 4.2.1.20): TERRO_RS03125 (WP_014784548.1, 414 aa)
  (1S,2R)-1-C-(indol-3-yl)glycerol 3-phosphate + L-serine = D-glyceraldehyde 3-phosphate + L-tryptophan + H2O
Not found in this genome: AroG1 (COG0722), AroG2 (COG3200), AroQ (COG0757), AroK2 (COG1685), AroH (COG4401), TrpB2 (COG1350)
